D-alanine biosynthesis in Jiangella asiatica

Class: Amino-acid biosynthesis. Proteins placed by automatic annotation (unreviewed entries).

Sub-pathway: D-alanine from L-alanine
Step 1 of 1: alanine racemase (EC 5.1.1.1). Genes: alr (E1269_21860, A0A4R5CSS9)
  L-alanine = D-alanine [RHEA:20249]
